Urate degradation in Actinoplanes regularis

Class: Purine metabolism. Proteins placed by automatic annotation (unreviewed entries).

Sub-pathway: (S)-allantoin from urate
Step 1 of 3: factor independent urate hydroxylase (EC 1.7.3.3). Genes: SAMN06264365_113185 (A0A239DI06)
  urate + O2 + H2O = 5-hydroxyisourate + H2O2 [RHEA:21368]
